# RNA biosynthesis > RNA polymerase II-dependent transcription > transcription co-activation > MEDIATOR complex > middle module > component MED31

Organism: Cucumis sativus
Source: MapMan bin assignment (MapMan store resource 536)

Genes assigned to this bin (1):
- csav3_4g004400

Identifier: 15.3.4.4.2.6
Parent bin: RNA biosynthesis > RNA polymerase II-dependent transcription > transcription co-activation > MEDIATOR complex > middle module
